# Protein homeostasis > ubiquitin-proteasome system > ubiquitin-fold protein conjugation > Cullin-based ubiquitylation complexes > SKP1-CUL1-FBX (SCF) E3 ubiquitin ligase complexes > F-BOX substrate adaptor activities > substrate adaptor (FBX)

Organism: Eucalyptus grandis
Source: MapMan bin assignment (PLAZA 5.0)

Genes assigned to this bin (64):
Eucgr.B00098, Eucgr.B01591, Eucgr.C02777, Eucgr.E00146, Eucgr.E00152, Eucgr.H02694, Eucgr.H02702, Eucgr.H02731, Eucgr.H02735, Eucgr.H02923, Eucgr.H02929, Eucgr.H02934, Eucgr.H02939, Eucgr.I00156, Eucgr.I00158, Eucgr.I02498, Eucgr.L01446, Eucgr.L01506, Eucgr.L03182, LOC104414303, LOC104414352, LOC104414730, LOC104416099, LOC104416716, LOC104417073,
LOC104417087, LOC104417178, LOC104418989, LOC104419796, LOC104419960, LOC104420132, LOC104421452, LOC104421512, LOC104422022, LOC104422789, LOC104423266, LOC104424451, LOC104425153, LOC104426258, LOC104433336, LOC104433890, LOC104433980, LOC104434097, LOC104434817, LOC104435700, LOC104437493, LOC104438061, LOC104440780, LOC104440781, LOC104441074,
LOC104442143, LOC104443445, LOC104444001, LOC104444182, LOC104445668, LOC104447864, LOC104448041, LOC104449651, LOC104450931, LOC104452530, LOC104454551, LOC104455549, LOC104456230, LOC104457117

Identifier: 19.2.2.8.1.4.3
Parent bin: Protein homeostasis > ubiquitin-proteasome system > ubiquitin-fold protein conjugation > Cullin-based ubiquitylation complexes > SKP1-CUL1-FBX (SCF) E3 ubiquitin ligase complexes > F-BOX substrate adaptor activities
